MapMan bin: Lipid metabolism > fatty acid biosynthesis > fatty acid desaturation
Species: Brassica napus
Database: MapMan bin assignment (PLAZA 5.0)
Identifier: 5.1.7
Parent bin: Lipid metabolism > fatty acid biosynthesis
Child terms with annotated genes: Lipid metabolism > fatty acid biosynthesis > fatty acid desaturation > electron supply (29); Lipid metabolism > fatty acid biosynthesis > fatty acid desaturation > delta-9 stearoyl-ACP desaturase (16); Lipid metabolism > fatty acid biosynthesis > fatty acid desaturation > delta-12/delta-15 fatty acid desaturase (FAD2/3/6-8) (20); Lipid metabolism > fatty acid biosynthesis > fatty acid desaturation > trans-delta-3-hexadecenoic acid phosphatidylglycerol desaturase (FAD4) (10); Lipid metabolism > fatty acid biosynthesis > fatty acid desaturation > delta-7/delta-9 fatty acid desaturase (FAD5/ADS) (46)

Lipid metabolism > fatty acid biosynthesis > fatty acid desaturation > electron supply (29):
- A02p04440
- C05p24590
- C04p72300
- C04p16910
- A10p11000
- C09p59400
- A04p34540
- C02p18190
- C03p21330
- A03p08480
- C04p62320
- A04p25260
- A06p38910
- C09p66260
- A03p18280
- A10p21680
- A03p15080
- A05p01140
- A09p04620
- C04p01300
- C02p09340
- C03p09880
- A02p10990
- C03p17590
- C09p43440
- A09p39810
- C09p04940
- A05p12890
- C07p39420

Lipid metabolism > fatty acid biosynthesis > fatty acid desaturation > delta-9 stearoyl-ACP desaturase (16):
A03p24420, A03p33050, A05p03930, A05p45230, A10p03590, A10p22820, A10p22830, BNapus_Darmor_BZH_scaffold_122p00100, BNapus_Darmor_BZH_scaffold_122p00130, BNapus_Darmor_BZH_scaffold_99p00120, C03p29110, C03p40230, C04p04690, C04p70700, C09p60770, C09p75750

Lipid metabolism > fatty acid biosynthesis > fatty acid desaturation > delta-12/delta-15 fatty acid desaturase (FAD2/3/6-8) (20):
- A01p07240
- A03p16680
- A03p36930
- A04p22670
- A05p15460
- A05p37230
- A05p38120
- A05p38140
- A08p19000
- A08p19010
- C01p08000
- C02p02430
- C03p19640
- C03p44720
- C03p88420
- C04p20760
- C04p58830
- C05p55690
- C05p56940
- C09p28000

Lipid metabolism > fatty acid biosynthesis > fatty acid desaturation > trans-delta-3-hexadecenoic acid phosphatidylglycerol desaturase (FAD4) (10):
- A01p18190
- A03p57020
- A08p20580
- A08p20590
- C01p23150
- C01p23190
- C07p55050
- C08p10100
- C08p10120
- C08p10140

Lipid metabolism > fatty acid biosynthesis > fatty acid desaturation > delta-7/delta-9 fatty acid desaturase (FAD5/ADS) (46):
A10p05040, C08p51430, C03p47920, C08p02540, C08p02560, A05p33560, A08p36000, A09p67130, C05p04360, A05p14240, A03p39540, C05p04660, A05p33530, A03p39500, A08p36020, C05p50510, A09p67160, C05p04630, C05p04380, A10p05070, A03p39510, C09p20800, C05p50540, A09p16860, A10p04710,
C08p02390, A01p38250, C08p51410, C05p50550, A03p39520, C03p20670, C08p02510, C04p18980, A08p36120, C04p61170, C03p47900, A09p67140, A03p17530, C01p48510, A04p24350, A09p67150, C08p02490, A10p04720, C05p04370, A05p33550, C08p51440
